Type III secretion system in Bradymonas sediminis FA350

Genome GCF_003258315.1 (Other_Proteobacteria); 8 of 37 orthologous groups present.

- MltE, Lytic murein transglycosylase or regulatory protein (may contain LysM/invasin domain), includes type III secretion system proteins IagB/IpgF/YsaH (COG0741): DN745_RS06205 (WP_133622062.1, 1087 aa), DN745_RS07285 (WP_111333424.1, 768 aa), DN745_RS08420 (WP_133621991.1, 763 aa), DN745_RS09445 (WP_111334282.1, 445 aa), DN745_RS11890 (WP_111335125.1, 245 aa), DN745_RS14070 (WP_133622035.1, 636 aa), DN745_RS14785 (WP_111336016.1, 827 aa), DN745_RS16925 (WP_162687749.1, 953 aa)
- SctJ, Type III secretion system inner ring protein YscJ/PrgK/MxiJ/HrcJ, SctJ family (COG4669): DN745_RS03310 (WP_111332158.1, 268 aa)
- SctL, Flagellar biosynthesis/Type III secretion system stator protein FliH/YscL/OrgB/HrpE, SctL family (COG1317): DN745_RS03320 (WP_162687424.1, 216 aa)
- SctN, Flagellar biosynthesis/Type III secretion system ATPase FliI/YscN/InvC/EscN, SctN family (COG1157): DN745_RS03325 (WP_111332164.1, 447 aa)
- SctQ, Flagellar biosynthesis/Type III secretion system protein FliN/YscQ/SpaO/HrcQ, SctQ family (COG1886): DN745_RS01900 (WP_111331644.1, 444 aa)
- SctR, Type III secretion system protein YscR/SpaP/EscR/HrcR, SctR family (COG4790): DN745_RS17280 (WP_111336820.1, 269 aa)
- SctV, Type III secretion system gate protein YscV/InvA/EscV/HrcV, SctV family (COG4789): DN745_RS10315 (WP_111334595.1, 702 aa)
- YopM, Type III secretion system effector YopM, contains leucine-rich repeats (COG4886): DN745_RS02190 (WP_133621703.1, 915 aa)
Not found in this genome: FlgN (COG3418), LcrH (COG6021), LcrQ (COG6030), SctA (COG6009), SctB (COG6010), SctD (COG6011), SctE (COG5613), SctF (COG6012), SctG (COG3126), SctI (COG6013), SctK (COG6014), SctO (COG6015), SctP (COG6016), SctS (COG4794), SctT (COG4791), SctU (COG4792), SctW (COG6017), SycN (COG6023), TyeA (COG6024), YlqH (COG2257), YopE (COG6025), YopH (COG5599), YopP (COG6026), YopR (COG6028), YopT (COG6029), YscB (COG6020), YscE (COG6019), YscG (COG6018), YscX (COG6022)
